ATP-dependent chromatin remodeling - Neogale vison (American mink)
KEGG pathway nvs03082
Organism: Neogale vison (American mink) (Eukaryotes > Animals > Mammals > Carnivora)
The steps and any description are KEGG's general ones. This genome's genes are matched to them by orthology.
Class: Genetic Information Processing > Chromosome

## Genes
  POLE3 (122917328): DNA polymerase epsilon subunit 3 [K02326; EC 2.7.7.7]
  RUVBL1 (122909142): ruvB-like 1 [K04499; EC 5.6.2.4]
  UCHL5 (122918441): ubiquitin carboxyl-terminal hydrolase isozyme L5 isoform X1 [K05610; EC 3.4.19.12]
  ACTB (122895995): actin, cytoplasmic 1 [K05692]
  ACTG1 (122905894): actin, cytoplasmic 2 [K05692]
  HDAC1 (122899699): histone deacetylase 1 [K06067; EC 3.5.1.98]
  HDAC2 (122903407): histone deacetylase 2 isoform X1 [K06067; EC 3.5.1.98]
  122912289: histone deacetylase 1 [K06067; EC 3.5.1.98]
  TRRAP (122895670): transformation/transcription domain-associated protein isoform X1 [K08874]
  YY1 (122893996): transcriptional repressor protein YY1 [K09201]
  YY2 (122897607): transcription factor YY2 [K09201]
  RBBP4 (122899708): histone-binding protein RBBP4 isoform X1 [K10752]
  122889349: histone H2A.Z [K11251]
  122891471: core histone macro-H2A.1 isoform X1 [K11251]
  122892062: histone H2A.J [K11251]
  122896484: histone H2A-like [K11251]
  122896921: histone H2A-Bbd type 2/3-like [K11251]
  122896954: histone H2A-Bbd type 1-like [K11251]
  122896987: histone H2A-Bbd type 1-like [K11251]
  122897344: histone H2A-Bbd type 2/3-like [K11251]
  122897345: histone H2A-Bbd type 2/3-like [K11251]
  122897911: LOW QUALITY PROTEIN: histone H2A type 2-A-like [K11251]
  122897914: histone H2A type 2-C [K11251]
  122897915: histone H2A type 2-B [K11251]
  122898829: histone H2A type 2-C [K11251]
  122900464: histone H2A type 2-B [K11251]
  122900466: histone H2A type 2-A [K11251]
  122900471: histone H2A type 2-A [K11251]
  122900750: core histone macro-H2A.2 [K11251]
  122904666: histone H2A.V [K11251]
  122908952: histone H2A type 1-H-like [K11251]
  122912355: histone H2AX [K11251]
  122913431: histone H2A type 1-A [K11251]
  122913841: histone H2A type 1-H-like [K11251]
  122913859: histone H2A type 1-B [K11251]
  122913871: histone H2A type 1-B [K11251]
  122913882: histone H2A type 1-B [K11251]
  122913889: histone H2A type 1-B [K11251]
  122913900: histone H2A type 1-B [K11251]
  122913909: histone H2A type 1-B [K11251]
  122913919: histone H2A type 1-B [K11251]
  122913930: histone H2A type 1-C [K11251]
  122913939: histone H2A type 1-B [K11251]
  122913947: histone H2A type 1-E [K11251]
  122913958: histone H2A type 1-H-like [K11251]
  122913970: histone H2A type 1-H-like [K11251]
  122913980: histone H2A type 1-H [K11251]
  122915082: histone H2A type 3 [K11251]
  KAT5 (122913123): histone acetyltransferase KAT5 isoform X1 [K11304; EC 2.3.1.48]
  ING3 (122905018): inhibitor of growth protein 3 isoform X1 [K11319]
  EP400 (122903106): E1A-binding protein p400 isoform X1 [K11320; EC 5.6.2.-]
  BRD8 (122891265): bromodomain-containing protein 8 isoform X1 [K11321]
  122891289: bromodomain-containing protein 8-like [K11321]
  EPC1 (122892358): enhancer of polycomb homolog 1 isoform X1 [K11322]
  EPC2 (122902670): enhancer of polycomb homolog 2 isoform X1 [K11322]
  DMAP1 (122899877): DNA methyltransferase 1-associated protein 1 [K11324]
  RUVBL2 (122911841): ruvB-like 2 isoform X1 [K11338; EC 5.6.2.3]
  MORF4L1 (122894169): mortality factor 4-like protein 1 isoform X1 [K11339]
  ACTL6A (122908717): actin-like protein 6A [K11340]
  YEATS4 (122891615): YEATS domain-containing protein 4 isoform X1 [K11341]
  MORF4L2 (122897682): mortality factor 4-like protein 2 [K11342]
  MRGBP (122915908): MRG/MORF4L-binding protein [K11343]
  MEAF6 (122899764): chromatin modification-related protein MEAF6 isoform X1 [K11344]
  MBD2 (122902869): methyl-CpG-binding domain protein 2 [K11590]
  MBD3 (122909941): methyl-CpG-binding domain protein 3 isoform X1 [K11591]
  CHD3 (122906722): chromodomain-helicase-DNA-binding protein 3 isoform X1 [K11642; EC 5.6.2.-]
  CHD4 (122891659): chromodomain-helicase-DNA-binding protein 4 isoform X1 [K11643; EC 5.6.2.-]
  SMARCA4 (122909718): transcription activator BRG1 isoform X1 [K11647; EC 5.6.2.-]
  SMARCA2 (122917737): probable global transcription activator SNF2L2 isoform X1 [K11647; EC 5.6.2.-]
  SMARCB1 (122903207): SWI/SNF-related matrix-associated actin-dependent regulator of chromatin subfamily B member 1 isoform X1 [K11648]
  SMARCC2 (122891825): SWI/SNF complex subunit SMARCC2 isoform X1 [K11649]
  SMARCC1 (122909472): SWI/SNF complex subunit SMARCC1 isoform X1 [K11649]
  SMARCD1 (122891192): SWI/SNF-related matrix-associated actin-dependent regulator of chromatin subfamily D member 1 [K11650]
  SMARCD3 (122905211): SWI/SNF-related matrix-associated actin-dependent regulator of chromatin subfamily D member 3 isoform X1 [K11650]
  SMARCD2 (122906085): SWI/SNF-related matrix-associated actin-dependent regulator of chromatin subfamily D member 2 [K11650]
  SMARCE1 (122906277): SWI/SNF-related matrix-associated actin-dependent regulator of chromatin subfamily E member 1 isoform X1 [K11651]
  122916472: LOW QUALITY PROTEIN: SWI/SNF-related matrix-associated actin-dependent regulator of chromatin subfamily E member 1-like [K11651]
  ACTL6B (122895738): actin-like protein 6B isoform X1 [K11652]
  ARID1A (122899615): AT-rich interactive domain-containing protein 1A isoform X1 [K11653]
  ARID1B (122902979): AT-rich interactive domain-containing protein 1B isoform X1 [K11653]
  SMARCA5 (122889620): SWI/SNF-related matrix-associated actin-dependent regulator of chromatin subfamily A member 5 [K11654; EC 5.6.2.-]
  BAZ1A (122894186): bromodomain adjacent to zinc finger domain protein 1A isoform X1 [K11655]
  CHRAC1 (122904276): chromatin accessibility complex protein 1 [K11656]
  RSF1 (122912553): remodeling and spacing factor 1 isoform X1 [K11657]
  BAZ1B (122895970): tyrosine-protein kinase BAZ1B [K11658]
  RBBP7 (122897119): histone-binding protein RBBP7 isoform X1 [K11659]
  MTA1 (122892880): metastasis-associated protein MTA1 isoform X1 [K11660]
  MTA2 (122913002): metastasis-associated protein MTA2 [K11660]
  MTA3 (122915123): metastasis-associated protein MTA3 [K11660]
  122895832: helicase SRCAP-like isoform X1 [K11661; EC 5.6.2.-]
  122895836: helicase SRCAP [K11661; EC 5.6.2.-]
  ACTR6 (122891613): actin-related protein 6 isoform X1 [K11662]
  ZNHIT1 (122895292): zinc finger HIT domain-containing protein 1 [K11663]
  VPS72 (122900498): vacuolar protein sorting-associated protein 72 homolog [K11664]
  INO80 (122894000): chromatin-remodeling ATPase INO80 isoform X1 [K11665; EC 5.6.2.-]
  INO80B (122915010): INO80 complex subunit B [K11666]
  INO80C (122902932): INO80 complex subunit C [K11667]
  INO80D (122902229): INO80 complex subunit D [K11668]
  INO80E (122895445): INO80 complex subunit E isoform X1 [K11669]
  TFPT (122911676): TCF3 fusion partner isoform X1 [K11670]
  NFRKB (122912433): nuclear factor related to kappa-B-binding protein isoform X1 [K11671]
  ACTR5 (122916081): actin-related protein 5 [K11672]
  ACTR8 (122909335): actin-related protein 8 [K11673]
  MCRS1 (122892645): microspherule protein 1 isoform X1 [K11674]
  BRD7 (122911464): bromodomain-containing protein 7 isoform X1 [K11723]
  SMARCA1 (122896936): probable global transcription activator SNF2L1 isoform X1 [K11727; EC 5.6.2.-]
  BPTF (122906068): nucleosome-remodeling factor subunit BPTF isoform X1 [K11728]
  PBRM1 (122909349): protein polybromo-1 isoform X1 [K11757]
  ARID2 (122892369): AT-rich interactive domain-containing protein 2 [K11765]
  DPF2 (122913107): zinc finger protein ubi-d4 isoform X1 [K13196]
  BAZ2A (122891408): bromodomain adjacent to zinc finger domain protein 2A isoform X1 [K15224]
  SS18 (122902969): protein SSXT isoform X1 [K15623]
  SS18L1 (122915915): calcium-responsive transactivator isoform X1 [K15623]
  BRD9 (122896279): bromodomain-containing protein 9 isoform X1 [K22184]
  PHF10 (122902521): PHD finger protein 10 isoform X1 [K22197]
  DPF3 (122893629): zinc finger protein DPF3 [K22198]
  DPF1 (122911625): zinc finger protein neuro-d4 isoform X1 [K22198]
  GATAD2A (122909516): transcriptional repressor p66-alpha isoform X1 [K23194]
  GATAD2B (122918217): transcriptional repressor p66-beta isoform X1 [K23194]
  PHF6 (122896275): PHD finger protein 6 isoform X1 [K23310]
  BACC1 (122906681): chromatin complexes subunit BAP18 isoform X1 [K23406]
  BCL7B (122895453): B-cell CLL/lymphoma 7 protein family member B [K25605]
  BCL7C (122895694): B-cell CLL/lymphoma 7 protein family member C isoform X1 [K25605]
  BCL7A (122903048): B-cell CLL/lymphoma 7 protein family member A isoform X1 [K25605]
  BICRA (122911893): BRD4-interacting chromatin-remodeling complex-associated protein isoform X1 [K25612]
  BICRAL (122908313): BRD4-interacting chromatin-remodeling complex-associated protein-like [K25613]
  122892341: cat eye syndrome critical region protein 2 isoform X1 [K25830]
  BAZ2B (122902517): bromodomain adjacent to zinc finger domain protein 2B isoform X1 [K26167]
  CDK2AP1 (122903068): cyclin-dependent kinase 2-associated protein 1 isoform X1 [K26454]
  CDK2AP2 (122913192): cyclin-dependent kinase 2-associated protein 2 isoform X1 [K26455]
